Organism: Anaerostipes rhamnosivorans. Proteins placed by automatic annotation (unreviewed entries).

Member: aldose 1-epimerase (EC 5.1.3.3). Genes: AR1Y2_0794 (A0A4P8I9Q3)
  alpha-D-glucose = beta-D-glucose [RHEA:10264]

Pathway: hexose metabolism (carbohydrate metabolism) in Anaerostipes rhamnosivorans.
